A KEGG organism pathway
Organism: Streptomyces luomodiensis (Prokaryotes > Bacteria > Actinomycetota > Streptomyces)
Genes are placed on KEGG's reference pathway by orthology. The organism may not use every step.

Genes:
* mfd (PS467_25865): (GenBank) transcription-repair coupling factor [K03723; EC 5.6.2.4]
* uvrA (PS467_11570): (GenBank) excinuclease ABC subunit UvrA [K03701]
* uvrB (PS467_11600): (GenBank) excinuclease ABC subunit UvrB [K03702]
* uvrC (PS467_11550): (GenBank) excinuclease ABC subunit UvrC [K03703]
* pcrA (PS467_18495): (GenBank) DNA helicase PcrA [K03657; EC 5.6.2.4]
* PS467_26990: UvrD-helicase domain-containing protein [K03657; EC 5.6.2.4]
* PS467_27010: ATP-dependent DNA helicase UvrD2 [K03657; EC 5.6.2.4]
* polA (PS467_11710): (GenBank) DNA polymerase I [K02335; EC 2.7.7.7]
* ligA (PS467_28870): (GenBank) NAD-dependent DNA ligase LigA [K01972; EC 6.5.1.2]
* PS467_18910: DEAD/DEAH box helicase [K10843; EC 5.6.2.4]

The pathway described above: Nucleotide excision repair - Streptomyces luomodiensis
KEGG pathway sluo03420
Class: Genetic Information Processing > Replication and repair

Nucleotide excision repair (NER) is a mechanism to recognize and repair bulky DNA damage caused by compounds, environmental carcinogens, and exposure to UV-light. In humans hereditary defects in the NER pathway are linked to at least three diseases: xeroderma pigmentosum (XP), Cockayne syndrome (CS), and trichothiodystrophy (TTD). The repair of damaged DNA involves at least 30 polypeptides within two different sub-pathways of NER known as transcription-coupled repair (TCR-NER) and global genome repair (GGR-NER). TCR refers to the expedited repair of lesions located in the actively transcribed strand of genes by RNA polymerase II (RNAP II). In GGR-NER the first step of damage recognition involves XPC-hHR23B complex together with XPE complex (in prokaryotes, uvrAB complex). The following steps of GGR-NER and TCR-NER are similar.
